Threonine biosynthesis in Acidobacterium capsulatum ATCC 51196

Genome GCF_000022565.1 (Acidobacteriota); 2 of 3 orthologous groups present.

- ThrB, Homoserine kinase (COG0083; EC 2.7.1.39): ACP_RS01130 (WP_012680631.1, 309 aa)
  L-homoserine + ATP = O-phospho-L-homoserine + ADP + H(+)
- ThrC, Threonine synthase (COG0498; EC 4.2.3.1): ACP_RS01125 (WP_012680630.1, 454 aa), ACP_RS16195 (WP_015898418.1, 423 aa), ACP_RS16330 (WP_148215193.1, 355 aa)
  O-phospho-L-homoserine + H2O = L-threonine + phosphate
Not found in this genome: SrkA (COG2334)
